Ascorbate and aldarate metabolism - Thiomicrorhabdus lithotrophica
KEGG pathway tlh00053
Organism: Thiomicrorhabdus lithotrophica (Prokaryotes > Bacteria > other Gammaproteobacteria > Thiomicrorhabdus)
Genes are placed on KEGG's reference pathway by orthology. The organism may not use every step.
Class: Metabolism > Carbohydrate metabolism

UDP-GlcA/GalA biosynthesis, UDP-Glc => UDP-GlcA => UDP-GalA (module M00999, complete in this genome)
(1) UDP-glucose => UDP-glucuronate. UDP-glucose + H2O + 2 NAD+ <=> UDP-glucuronate + 2 NADH + 2 H+ (R00286, EC 1.1.1.22). Catalysed by UDPglucose 6-dehydrogenase: NR989_02635, NR989_08900.
(2) UDP-glucuronate <=> UDP-D-galacturonate (R01385, EC 5.1.3.6). Catalysed by UDP-glucuronate 4-epimerase: NR989_08895.

Modules complete in this genome
UDP-GlcA/GalA biosynthesis, UDP-Glc => UDP-GlcA => UDP-GalA (M00999)
